Organism: Nonomuraea maritima. Proteins placed by automatic annotation (unreviewed entries).

Sub-pathway: (S)-dihydroorotate from bicarbonate
Step 1 of 3: carbamoyl-phosphate synthase (glutamine-hydrolyzing) (EC 6.3.5.5); glutaminase (EC 3.5.1.2). Genes: carA (SAMN05421874_12772, A0A1G9M809)
  hydrogencarbonate + L-glutamine + 2 ATP + H2O = carbamoyl phosphate + L-glutamate + 2 ADP + phosphate + 2 H(+) [RHEA:18633]
  L-glutamine + H2O = L-glutamate + NH4(+) [RHEA:15889]
Step 1 of 3: carbamoyl-phosphate synthase (glutamine-hydrolyzing) (EC 6.3.5.5); carbamoyl-phosphate synthase (ammonia) (EC 6.3.4.16). Genes: carB (SAMN05421874_12773, A0A1G9M7M2)
  hydrogencarbonate + L-glutamine + 2 ATP + H2O = carbamoyl phosphate + L-glutamate + 2 ADP + phosphate + 2 H(+) [RHEA:18633]
  hydrogencarbonate + NH4(+) + 2 ATP = carbamoyl phosphate + 2 ADP + phosphate + 2 H(+) [RHEA:18029]
Step 2 of 3: aspartate carbamoyltransferase (EC 2.1.3.2). Genes: pyrB (SAMN05421874_12770, A0A1G9M8B9)
  carbamoyl phosphate + L-aspartate = N-carbamoyl-L-aspartate + phosphate + H(+) [RHEA:20013]
Step 3 of 3: dihydroorotase (EC 3.5.2.3). Genes: pyrC (SAMN05421874_12771, A0A1G9M8C2)
  (S)-dihydroorotate + H2O = N-carbamoyl-L-aspartate + H(+) [RHEA:24296]

Sub-pathway: orotate from (S)-dihydroorotate (quinone route)
Step 1 of 1: dihydroorotate dehydrogenase (quinone) (EC 1.3.5.2). Genes: pyrD (SAMN05421874_12280, A0A1G9KG12)
  (S)-dihydroorotate + a quinone = orotate + a quinol [RHEA:30187]

Sub-pathway: UMP from orotate
Step 1 of 2: orotate phosphoribosyltransferase (EC 2.4.2.10). Genes: pyrE (SAMN05421874_15012, A0A1G9RYH5), pyrE (SAMN05421874_1514, A0A1G9S0D0)
  orotidine 5'-phosphate + diphosphate = orotate + 5-phospho-alpha-D-ribose 1-diphosphate [RHEA:10380]
Step 2 of 2: orotidine-5'-phosphate decarboxylase (EC 4.1.1.23). Genes: SAMN05421874_104154 (A0A1G8XXC2), pyrF (SAMN05421874_12776, A0A1G9M887)
  orotidine 5'-phosphate + H(+) = UMP + CO2 [RHEA:11596]

Not placed at a step:
Member. Genes: pyrD (SAMN05421874_12775, A0A1G9M866)
  (S)-dihydroorotate + A = orotate + AH2 [RHEA:18073]

Pathway: UMP biosynthesis via de novo pathway (pyrimidine metabolism) in Nonomuraea maritima.
